# Proteasome - Ruania halotolerans
KEGG pathway rhal03050
Organism: Ruania halotolerans (Prokaryotes > Bacteria > Actinomycetota > Ruania)
Projected from a reference pathway through KEGG orthologs, so not all of it need apply to this organism.
Class: Genetic Information Processing > Folding, sorting and degradation

[Genes]
arc (LQF10_08280): proteasome ATPase [K13527]
prcA (LQF10_08300): proteasome subunit alpha [K03432; EC 3.4.25.1]
prcB (LQF10_08295): proteasome subunit beta [K03433; EC 3.4.25.1]
